A KEGG organism pathway
Organism: Dendroctonus ponderosae (mountain pine beetle) (Eukaryotes > Animals > Insects > Coleoptera)
Derived from the reference map by orthology, which does not show that the pathway is active here.

Interactions and regulation (reference wiring, genes placed by orthology):
  Key: -> activation, -| inhibition, => induced expression, =| repressed expression, --- binding, -+- dissociation, ..> indirect effect, -/- lost interaction, ... state change.
  109540120 [FNG] -> N (inhibition)
  N -> dx
  N is linked to Su(H) via Notch intracellular domain
  Su(H) => 109543608 [HES1]; Hey
  Su(H) --- Bx42
  Delta -> N
  Ser -> N (inhibition)
  Tace -> N
  numb -| N
  the complex of aph-1 + 109543807 [PSEN1] + 109536572 [PSENEN] + 109542943 [NCSTN] -> N
  the complex of nej/109537414 [PCAF] + 109535978 [MAML] -> Su(H)
  dsh -| N
  109544418 [SPEN] -| Su(H)
  the complex of HDAC1 + CtBP -| Su(H)
  109543608 [HES1] -| Su(H)
  the complex of HDAC1 + gro/109541610 [GRO] -| Su(H)
  the complex of HDAC1 + 109539335 [CIR]/125503198 [CIR] -| Su(H)
  109543297 [ATXN1] -| Su(H)

Genes:
  Delta (109538020): neurogenic locus protein delta [K06051]
  Ser (109532758): protein jagged-1b isoform X1 [K06052]
  109540120: fringe glycosyltransferase isoform X1 [K05948; EC 2.4.1.222]
  N (109539202): neurogenic locus Notch protein [K02599]
  Su(H) (109533756): suppressor of hairless protein isoform X1 [K06053]
  109543608: transcription factor HES-4-B [K06054]
  Hey (109541001): hairy/enhancer-of-split related with YRPW motif protein [K09091]
  dsh (109539978): segment polarity protein dishevelled homolog DVL-3 isoform X1 [K02353]
  numb (109545751): protein numb isoform X1 [K06057]
  dx (109544652): protein deltex [K06058; EC 2.3.2.27]
  Tace (109537991): ADAM 17-like protease isoform X1 [K06059; EC 3.4.24.86]
  109543807: presenilin homolog isoform X1 [K04505; EC 3.4.23.-]
  109536572: gamma-secretase subunit pen-2 [K06170]
  109542943: nicastrin [K06171]
  aph-1 (109540794): gamma-secretase subunit Aph-1 [K06172]
  109535978: neurogenic protein mastermind isoform X1 [K06061]
  nej (109535502): CREB-binding protein isoform X1 [K04498; EC 2.3.1.48]
  109537414: histone acetyltransferase KAT2A [K06062; EC 2.3.1.48]
  Bx42 (109539153): puff-specific protein Bx42 [K06063]
  CtBP (109539623): C-terminal-binding protein isoform X1 [K04496; EC 1.1.1.428]
  gro (109535287): protein groucho isoform X1 [K04497]
  109541610: transducin-like enhancer protein 4 isoform X1 [K04497]
  109539335: corepressor interacting with RBPJ 1 [K06066]
  125503198: corepressor interacting with RBPJ 1-like [K06066]
  109544418: protein split ends isoform X2 [K25100]
  HDAC1 (109541726): histone deacetylase HDAC1 isoform X1 [K06067; EC 3.5.1.98]
  109543297: serine/threonine-protein kinase WNK4 isoform X1 [K23616]

This pathway is Notch signaling pathway - Dendroctonus ponderosae (mountain pine beetle).
KEGG pathway dpa04330
Class: Environmental Information Processing > Signal transduction
